Organism: Trochodendron aralioides
Source: MapMan bin assignment (PLAZA 5.0)

Genes assigned to this bin (3):
- TAR627G0701
- TAR624G0248
- TAR626G0287

MapMan bin: Amino acid metabolism > degradation > aromatic amino acid > tyrosine > tyrosine aminotransferase (TAT)
Identifier: 4.2.8.4.1
Parent bin: Amino acid metabolism > degradation > aromatic amino acid > tyrosine
